A KEGG organism pathway
Organism: Acinetobacter soli (Prokaryotes > Bacteria > other Gammaproteobacteria > Acinetobacter)
Genes are placed on KEGG's reference pathway by orthology. The organism may not use every step.

Reaction sequence 1
1. L-Glutamate => L-Glutamyl-tRNA(Glu). tRNA(Glu) + L-Glutamate + ATP <=> L-Glutamyl-tRNA(Glu) + Diphosphate + AMP (R05578, EC 6.1.1.17). Catalysed by glutamyl-tRNA synthetase: BEN76_11810.
2. L-Glutamyl-tRNA(Glu) => (S)-4-Amino-5-oxopentanoate. L-Glutamyl-tRNA(Glu) + NADPH + H+ <=> (S)-4-Amino-5-oxopentanoate + tRNA(Glu) + NADP+ (R04109, EC 1.2.1.70). Catalysed by glutamyl-tRNA reductase: BEN76_00550.
3. (S)-4-Amino-5-oxopentanoate => 5-Aminolevulinate. 5-Aminolevulinate <=> (S)-4-Amino-5-oxopentanoate (R02272, EC 5.4.3.8). Catalysed by glutamate-1-semialdehyde 2,1-aminomutase: BEN76_07815.
4. 5-Aminolevulinate => Porphobilinogen. 2 5-Aminolevulinate <=> Porphobilinogen + 2 H2O (R00036, EC 4.2.1.24). Catalysed by porphobilinogen synthase: BEN76_09015.
5. Porphobilinogen => Hydroxymethylbilane. 4 Porphobilinogen + H2O <=> Hydroxymethylbilane + 4 Ammonia (R00084, EC 2.5.1.61). Catalysed by hydroxymethylbilane synthase: BEN76_14575.
6. Hydroxymethylbilane => Uroporphyrinogen III. Hydroxymethylbilane <=> Uroporphyrinogen III + H2O (R03165, EC 4.2.1.75). Catalysed by uroporphyrinogen-III synthase: BEN76_14580.
7. Uroporphyrinogen III => Coproporphyrinogen III. Uroporphyrinogen III <=> Coproporphyrinogen III + 4 CO2 (R03197, EC 4.1.1.37). Catalysed by uroporphyrinogen decarboxylase: BEN76_02285.
8. Coproporphyrinogen III => Protoporphyrinogen IX. Coproporphyrinogen III + Oxygen <=> Protoporphyrinogen IX + 2 CO2 + 2 H2O (R03220, EC 1.3.3.3). Catalysed by coproporphyrinogen III oxidase: BEN76_11310.
9. Protoporphyrinogen IX => Protoporphyrin. Protoporphyrinogen IX + 3 Acceptor <=> Protoporphyrin + 3 Reduced acceptor (R12605, EC 1.3.99.-). Catalysed by protoporphyrinogen IX oxidase: BEN76_09225.
10. Protoporphyrin => Heme. Protoporphyrin + Fe2+ <=> Heme + 2 H+ (R00310, EC 4.98.1.1). Catalysed by protoporphyrin/coproporphyrin ferrochelatase: BEN76_11325.

Reaction sequence 2
1. L-Glutamyl-tRNA(Glu) => (S)-4-Amino-5-oxopentanoate. Reaction R04109 (BEN76_00550), as in step 2 of reaction sequence 1.
2. (S)-4-Amino-5-oxopentanoate => 5-Aminolevulinate. Reaction R02272 (BEN76_07815), as in step 3 of reaction sequence 1.
3. 5-Aminolevulinate => Porphobilinogen. Reaction R00036 (BEN76_09015), as in step 4 of reaction sequence 1.
4. Porphobilinogen => Hydroxymethylbilane. Reaction R00084 (BEN76_14575), as in step 5 of reaction sequence 1.
5. Hydroxymethylbilane => Uroporphyrinogen III. Reaction R03165 (BEN76_14580), as in step 6 of reaction sequence 1.
6. Uroporphyrinogen III => Precorrin 2. 2 S-Adenosyl-L-methionine + Uroporphyrinogen III <=> 2 S-Adenosyl-L-homocysteine + Precorrin 2 (R03194, EC 2.1.1.107). Catalysed by uroporphyrin-III C-methyltransferase / precorrin-2 dehydrogenase / sirohydrochlorin ferrochelatase: BEN76_00405.
7. Precorrin 2 => Sirohydrochlorin. Precorrin 2 + NAD+ <=> Sirohydrochlorin + NADH + H+ (R03947, EC 1.3.1.76). Catalysed by uroporphyrin-III C-methyltransferase / precorrin-2 dehydrogenase / sirohydrochlorin ferrochelatase: BEN76_00405.
8. Sirohydrochlorin => Siroheme. Siroheme + 2 H+ <=> Fe2+ + Sirohydrochlorin (R02864, EC 4.99.1.4). Catalysed by uroporphyrin-III C-methyltransferase / precorrin-2 dehydrogenase / sirohydrochlorin ferrochelatase: BEN76_00405.

Reaction sequence 3 (genes listed for only part of it)
1. Cob(II)yrinate a,c diamide => Adenosyl cobyrinate a,c diamide. 2 ATP + 2 Cob(II)yrinate a,c diamide + [Reduced NADPH---hemoprotein reductase] <=> 2 Triphosphate + 2 Adenosyl cobyrinate a,c diamide + [Oxidized NADPH---hemoprotein reductase] (R12184, EC 2.5.1.17). Catalysed by cob(I)alamin adenosyltransferase: BEN76_16075.
2. Adenosyl cobyrinate a,c diamide => Adenosyl cobyrinate hexaamide. Reaction R05225. No gene is listed for this step.
3. Adenosyl cobyrinate hexaamide => Adenosyl cobinamide. Reaction R07302. No gene is listed for this step.
4. Adenosyl cobinamide => Adenosyl cobinamide phosphate. Adenosyl cobinamide + ATP <=> Adenosyl cobinamide phosphate + ADP (R05221, EC 2.7.1.156). Catalysed by adenosylcobinamide kinase / adenosylcobinamide-phosphate guanylyltransferase: BEN76_04610. Alternatively: Adenosyl cobinamide + GTP <=> Adenosyl cobinamide phosphate + GDP (R06558, EC 2.7.1.156). Catalysed by adenosylcobinamide kinase / adenosylcobinamide-phosphate guanylyltransferase: BEN76_04610.
5. Adenosyl cobinamide phosphate => Adenosine-GDP-cobinamide. Adenosyl cobinamide phosphate + GTP <=> Adenosine-GDP-cobinamide + Diphosphate (R05222, EC 2.7.7.62). Catalysed by adenosylcobinamide kinase / adenosylcobinamide-phosphate guanylyltransferase: BEN76_04610.
6. New starting compound: Dimethylbenzimidazole => N1-(5-Phospho-alpha-D-ribosyl)-5,6-dimethylbenzimidazole. Nicotinate D-ribonucleotide + Dimethylbenzimidazole <=> Nicotinate + N1-(5-Phospho-alpha-D-ribosyl)-5,6-dimethylbenzimidazole + H+ (R04148, EC 2.4.2.21). Catalysed by nicotinate-nucleotide--dimethylbenzimidazole phosphoribosyltransferase: BEN76_04615.
7. N1-(5-Phospho-alpha-D-ribosyl)-5,6-dimethylbenzimidazole => alpha-Ribazole. N1-(5-Phospho-alpha-D-ribosyl)-5,6-dimethylbenzimidazole + H2O <=> alpha-Ribazole + Orthophosphate (R04594, EC 3.1.3.73). Catalysed by alpha-ribazole phosphatase: BEN76_04620.
8. Adenosine-GDP-cobinamide + alpha-Ribazole => Cobamide coenzyme. Cobamide coenzyme + GMP <=> Adenosine-GDP-cobinamide + alpha-Ribazole (R05223, EC 2.7.8.26). Catalysed by adenosylcobinamide-GDP ribazoletransferase: BEN76_04625.

Further reactions
Coproporphyrin III => Fe-coproporphyrin III. Fe-coproporphyrin III + 2 H+ <=> Coproporphyrin III + Fe2+ (R11329, EC 4.99.1.9). Catalysed by protoporphyrin/coproporphyrin ferrochelatase: BEN76_11325.
Cob(I)yrinate a,c diamide => Adenosyl cobyrinate a,c diamide. Cob(I)yrinate a,c diamide + ATP <=> Adenosyl cobyrinate a,c diamide + Triphosphate (R05220, EC 2.5.1.17). Catalysed by cob(I)alamin adenosyltransferase: BEN76_16075.
Uroporphyrinogen I => Coproporphyrinogen I. Uroporphyrinogen I <=> Coproporphyrinogen I + 4 CO2 (R04972, EC 4.1.1.37). Catalysed by uroporphyrinogen decarboxylase: BEN76_02285.
Fe2+ => Fe3+. Oxygen + 4 Fe2+ + 4 H+ <=> 4 Fe3+ + 2 H2O (R00078, EC 1.16.3.1). Catalysed by bacterioferritin: BEN76_09340, BEN76_11655.
Heme => Heme O. Heme + H2O + trans,trans-Farnesyl diphosphate <=> Heme O + Diphosphate (R07411, EC 2.5.1.141). Catalysed by heme o synthase: BEN76_02485.
Cob(I)alamin => Cobamide coenzyme. ATP + Cob(I)alamin <=> Triphosphate + Cobamide coenzyme (R01492, EC 2.5.1.17). Catalysed by cob(I)alamin adenosyltransferase: BEN76_16075.
Cobinamide => Adenosyl cobinamide. ATP + Cobinamide <=> Triphosphate + Adenosyl cobinamide (R07268, EC 2.5.1.17). Catalysed by cob(I)alamin adenosyltransferase: BEN76_16075.

This pathway is Porphyrin metabolism - Acinetobacter soli.
KEGG pathway asol00860
Class: Metabolism > Metabolism of cofactors and vitamins

Modules complete in this genome
Heme biosynthesis, plants and bacteria, glutamate => heme (M00121)
Siroheme biosynthesis, glutamyl-tRNA => siroheme (M00846)
